Organism: Deinococcus budaensis. Proteins placed by automatic annotation (unreviewed entries).

Other members. Genes: lspA (HNQ09_001716, A0A7W8GFD2), lspA (HNQ09_003338, A0A7W8GID1), lspA (HNQ09_001741, A0A7W8LPZ6), lspA (HNQ09_001789, A0A7W8LQ16)

Pathway: lipoprotein biosynthesis (signal peptide cleavage) (protein modification) in Deinococcus budaensis.
